# RNA processing > RNA modification > tRNA methylation > TRM11-TRM112 tRNA guanosine-methyltransferase complex

Organism: Musa acuminata
Source: MapMan bin assignment (PLAZA 5.0)

RNA processing > RNA modification > tRNA methylation > TRM11-TRM112 tRNA guanosine-methyltransferase complex > component TRM11 (1):
Ma09_g08090

RNA processing > RNA modification > tRNA methylation > TRM11-TRM112 tRNA guanosine-methyltransferase complex > component TRM112 (3):
Ma07_g16060, Ma07_g16070, Ma10_g19110

Identifier: 16.5.7.5
Parent bin: RNA processing > RNA modification > tRNA methylation
Child terms with annotated genes: RNA processing > RNA modification > tRNA methylation > TRM11-TRM112 tRNA guanosine-methyltransferase complex > component TRM11 (1); RNA processing > RNA modification > tRNA methylation > TRM11-TRM112 tRNA guanosine-methyltransferase complex > component TRM112 (3)
